Entner-Doudoroff pathway in Raoultella ornithinolytica B6

Genome GCF_000367425.1 (Gammaproteobacteria); 1 of 1 orthologous groups present.

- Eda, 2-keto-3-deoxy-6-phosphogluconate aldolase (COG0800; EC 4.1.2.14): RORB6_RS02990 (WP_004863992.1, 213 aa), RORB6_RS15435 (WP_015585199.1, 199 aa), RORB6_RS18900 (WP_015585465.1, 205 aa)
  2-dehydro-3-deoxy-6-phospho-D-gluconate = D-glyceraldehyde 3-phosphate + pyruvate
